# RNA biosynthesis > transcriptional regulation > AHL transcription factor superfamily > clade-B transcription factor (AHL)

Organism: Arabidopsis thaliana
Source: MapMan bin assignment (MapMan store resource 532)

Genes assigned to this bin (15):
AHL1 AT1G63470 AT1G63480 AT2G33620 AT2G36560 AT2G45850 AT3G04590 AT3G61310 AT4G00200 AT4G17950 AT4G22770 AT4G25320 AT5G46640 AT5G51590 AT5G62260

Identifier: 15.5.8.2
Parent bin: RNA biosynthesis > transcriptional regulation > AHL transcription factor superfamily
